EMBL GEMs Chitinophaga terrae Kim and Jung 2007 DSM 23920: Sulfur metabolism
Organism: Chitinophaga terrae Kim and Jung 2007 DSM 23920
3 reactions and 3 genes.
The model file names no subsystems; reactions are grouped by the subsystem or pathway that their identifiers have in BiGG, VMH, KEGG or MetaCyc, so a group may be only a fragment of its pathway.

1. Adenosine 5'-phosphosulfate reductase; (APSR), EC 1.8.4.10
   Adenosine 5'-phosphosulfate + Reduced thioredoxin => AMP + 2 H+ + Sulfite + Oxidized thioredoxin  (cytosol)
   Genes: WP_089764844.1

2. Sulfite reductase (NADPH2) (SULRi), EC 1.8.1.2
   5 H+ + 3 NADPH + Sulfite => 3 H2O + Hydrogen sulfide + 3 NADP+  (cytosol)
   Genes: WP_089762256.1 and WP_089763253.1

3. Thiosulfate Reductase (TSULR3e), EC 2.8.1.3
   2 Reduced glutathione + Thiosulfate <=> Oxidized glutathione + Hydrogen sulfide + Sulfite  (cytosol)